EMBL GEMs Streptomyces radiopugnans CGMCC 4 3519: Alanine and Aspartate Metabolism
Organism: Streptomyces radiopugnans CGMCC 4 3519
5 reactions and 8 genes.
The model file names no subsystems; reactions are grouped by the subsystem or pathway that their identifiers have in BiGG, VMH, KEGG or MetaCyc, so a group may be only a fragment of its pathway.

1. Alanine racemase, EC 5.1.1.1
   L-Alanine <=> D-Alanine  (cytosol)
   Genes: WP_093660661.1

2. L-alanine transaminase, EC 2.6.1.2
   2-Oxoglutarate + L-Alanine <=> L-Glutamate + Pyruvate  (cytosol)
   Genes: WP_093661228.1 or WP_093661774.1

3. Aspartate transaminase, EC 2.6.1.1
   2-Oxoglutarate + L-Aspartate <=> L-Glutamate + Oxaloacetate  (cytosol)
   Genes: WP_093658360.1 or WP_093660546.1 or WP_093661774.1 or WP_093663027.1

4. Asparagine synthase (glutamine-hydrolysing), EC 6.3.5.4
   L-Aspartate + ATP + L-Glutamine + H2O => AMP + L-Asparagine + L-Glutamate + H+ + Diphosphate  (cytosol)
   Genes: WP_093663407.1

5. L-aspartate oxidase, EC 1.4.3.2
   L-Aspartate + H2O + O2 => Hydrogen peroxide + Ammonium + Oxaloacetate  (cytosol)
   Genes: WP_093657869.1